# Sulfur relay system - Rhodoluna sp. KAS3
KEGG pathway rhok04122
Organism: Rhodoluna sp. KAS3 (Prokaryotes > Bacteria > Actinomycetota > Rhodoluna)
Projected from a reference pathway through KEGG orthologs, so not all of it need apply to this organism.
Only part of this genome's gene assignments is listed here.
Class: Genetic Information Processing > Folding, sorting and degradation

[Genes]
  mnmA (RKAS3_08090): tRNA-uridine 2-sulfurtransferase [K00566; EC 2.8.1.13]
  sseA (RKAS3_06520): thiosulfate/3-mercaptopyruvate sulfurtransferase [K01011; EC 2.8.1.1, 2.8.1.2]
